# Cell cycle organisation > mitosis and meiosis > meiotic recombination > meiotic initiation > transcription factor (MMD1/DUET)

Organism: Dioscorea dumetorum
Source: MapMan bin assignment (PLAZA 5.0)

Genes assigned to this bin (1):
- DDU550G0506

Identifier: 13.3.5.1.3
Parent bin: Cell cycle organisation > mitosis and meiosis > meiotic recombination > meiotic initiation
